Organism: Lotus japonicus
Source: MapMan bin assignment (MapMan store resource 543)

Component (2):
lotjagi3g1v0364100, lotjagi6g1v0317700

Glutaminase component (1):
lotjagi3g1v0210000

MapMan bin: Coenzyme metabolism > pyridoxalphosphate biosynthesis > pyridoxal 5'-phosphate synthase complex
Identifier: 7.7.1
Parent bin: Coenzyme metabolism > pyridoxalphosphate biosynthesis
Child terms with annotated genes: Coenzyme metabolism > pyridoxalphosphate biosynthesis > pyridoxal 5'-phosphate synthase complex > synthase component (2); Coenzyme metabolism > pyridoxalphosphate biosynthesis > pyridoxal 5'-phosphate synthase complex > glutaminase component (1)
